IMP biosynthesis via de novo pathway in Rikenella microfusus

Class: Purine metabolism. Proteins placed by automatic annotation (unreviewed entries).

Sub-pathway: IMP from 5-formamido-1-(5-phospho-D-ribosyl)imidazole-4-carboxamide
Step 1 of 1: IMP cyclohydrolase (EC 3.5.4.10); phosphoribosylaminoimidazolecarboxamide formyltransferase (EC 2.1.2.3). Genes: purH (NCTC11190_00899, A0A379MSE9)
  IMP + H2O = 5-formamido-1-(5-phospho-D-ribosyl)imidazole-4-carboxamide [RHEA:18445]
  (6R)-10-formyltetrahydrofolate + 5-amino-1-(5-phospho-beta-D-ribosyl)imidazole-4-carboxamide = 5-formamido-1-(5-phospho-D-ribosyl)imidazole-4-carboxamide + (6S)-5,6,7,8-tetrahydrofolate [RHEA:22192]

Sub-pathway: N(1)-(5-phospho-D-ribosyl)glycinamide from 5-phospho-alpha-D-ribose 1-diphosphate
Step 1 of 2: amidophosphoribosyltransferase (EC 2.4.2.14). Genes: purF_2 (NCTC11190_02242, A0A379MVV1)
  5-phospho-beta-D-ribosylamine + L-glutamate + diphosphate = 5-phospho-alpha-D-ribose 1-diphosphate + L-glutamine + H2O [RHEA:14905]
Step 2 of 2: phosphoribosylamine--glycine ligase (EC 6.3.4.13). Genes: purD (NCTC11190_00168, A0A379MQ19)
  5-phospho-beta-D-ribosylamine + glycine + ATP = N(1)-(5-phospho-beta-D-ribosyl)glycinamide + ADP + phosphate + H(+) [RHEA:17453]

Sub-pathway: N(2)-formyl-N(1)-(5-phospho-D-ribosyl)glycinamide from N(1)-(5-phospho-D-ribosyl)glycinamide (10-formyl THF route)
Step 1 of 1: phosphoribosylglycinamide formyltransferase 1 (EC 2.1.2.2). Genes: purN (NCTC11190_00245, A0A379MQ97)
  N(1)-(5-phospho-beta-D-ribosyl)glycinamide + (6R)-10-formyltetrahydrofolate = N(2)-formyl-N(1)-(5-phospho-beta-D-ribosyl)glycinamide + (6S)-5,6,7,8-tetrahydrofolate + H(+) [RHEA:15053]

Sub-pathway: 5-amino-1-(5-phospho-D-ribosyl)imidazole from N(2)-formyl-N(1)-(5-phospho-D-ribosyl)glycinamide
Step 1 of 2: phosphoribosylformylglycinamidine synthase (EC 6.3.5.3). Genes: purL (NCTC11190_01929, A0A379MTF1)
  N(2)-formyl-N(1)-(5-phospho-beta-D-ribosyl)glycinamide + L-glutamine + ATP + H2O = 2-formamido-N(1)-(5-O-phospho-beta-D-ribosyl)acetamidine + L-glutamate + ADP + phosphate + H(+) [RHEA:17129]
Step 2 of 2: phosphoribosylformylglycinamidine cyclo-ligase (EC 6.3.3.1). Genes: purM (NCTC11190_01287, A0A379MT55)
  2-formamido-N(1)-(5-O-phospho-beta-D-ribosyl)acetamidine + ATP = 5-amino-1-(5-phospho-beta-D-ribosyl)imidazole + ADP + phosphate + H(+) [RHEA:23032]

Sub-pathway: 5-amino-1-(5-phospho-D-ribosyl)imidazole-4-carboxylate from 5-amino-1-(5-phospho-D-ribosyl)imidazole (N5-CAIR route)
Step 2 of 2: 5-(carboxyamino)imidazole ribonucleotide mutase (EC 5.4.99.18). Genes: purE (NCTC11190_01436, A0A379MRR5)
  5-carboxyamino-1-(5-phospho-D-ribosyl)imidazole + H(+) = 5-amino-1-(5-phospho-D-ribosyl)imidazole-4-carboxylate [RHEA:13193]

Sub-pathway: 5-amino-1-(5-phospho-D-ribosyl)imidazole-4-carboxamide from 5-amino-1-(5-phospho-D-ribosyl)imidazole-4-carboxylate
Step 1 of 2: phosphoribosylaminoimidazolesuccinocarboxamide synthase (EC 6.3.2.6). Genes: purC (NCTC11190_01595, A0A379MUQ8)
  5-amino-1-(5-phospho-D-ribosyl)imidazole-4-carboxylate + L-aspartate + ATP = (2S)-2-[5-amino-1-(5-phospho-beta-D-ribosyl)imidazole-4-carboxamido]succinate + ADP + phosphate + 2 H(+) [RHEA:22628]
Step 2 of 2: adenylosuccinate lyase (EC 4.3.2.2). Genes: purB (NCTC11190_00036, A0A379MMR1)
  N(6)-(1,2-dicarboxyethyl)-AMP = fumarate + AMP [RHEA:16853]
  (2S)-2-[5-amino-1-(5-phospho-beta-D-ribosyl)imidazole-4-carboxamido]succinate = 5-amino-1-(5-phospho-beta-D-ribosyl)imidazole-4-carboxamide + fumarate [RHEA:23920]
